Chorismate biosynthesis in Syncephalastrum racemosum

Class: Metabolic intermediate biosynthesis. Proteins placed by automatic annotation (unreviewed entries).

Sub-pathway: chorismate from D-erythrose 4-phosphate and phosphoenolpyruvate
Step 1 of 7: 3-deoxy-7-phosphoheptulonate synthase (EC 2.5.1.54). Genes: BCR43DRAFT_490809 (A0A1X2HGG6)
  D-erythrose 4-phosphate + phosphoenolpyruvate + H2O = 7-phospho-2-dehydro-3-deoxy-D-arabino-heptonate + phosphate [RHEA:14717]
Step 6 of 7: 3-phosphoshikimate 1-carboxyvinyltransferase (EC 2.5.1.19); 3-dehydroquinate synthase (EC 4.2.3.4); 3-dehydroquinate dehydratase (EC 4.2.1.10); shikimate dehydrogenase (NADP(+)) (EC 1.1.1.25); shikimate kinase (EC 2.7.1.71). Genes: BCR43DRAFT_459953 (A0A1X2HCM6)
  3-phosphoshikimate + phosphoenolpyruvate = 5-O-(1-carboxyvinyl)-3-phosphoshikimate + phosphate [RHEA:21256]
  7-phospho-2-dehydro-3-deoxy-D-arabino-heptonate = 3-dehydroquinate + phosphate [RHEA:21968]
  3-dehydroquinate = 3-dehydroshikimate + H2O [RHEA:21096]
  shikimate + NADP(+) = 3-dehydroshikimate + NADPH + H(+) [RHEA:17737]
  shikimate + ATP = 3-phosphoshikimate + ADP + H(+) [RHEA:13121]
Step 7 of 7: chorismate synthase (EC 4.2.3.5). Genes: BCR43DRAFT_467305 (A0A1X2HVT6)
  5-O-(1-carboxyvinyl)-3-phosphoshikimate = chorismate + phosphate [RHEA:21020]
